Organism: Quisquiliibacterium transsilvanicum. Proteins placed by automatic annotation (unreviewed entries).

Member: enoyl-[acyl-carrier-protein] reductase (NADH) (EC 1.3.1.9). Genes: HNQ70_003879 (A0A7W8HL38)
  a 2,3-saturated acyl-[ACP] + NAD(+) = a (2E)-enoyl-[ACP] + NADH + H(+) [RHEA:10240]
Member: beta-ketoacyl-[acyl-carrier-protein] synthase III (EC 2.3.1.180). Genes: fabH (HNQ70_000270, A0A7W8HE43)
  malonyl-[ACP] + acetyl-CoA + H(+) = 3-oxobutanoyl-[ACP] + CO2 + CoA [RHEA:12080]
Member: 3-oxoacyl-[acyl-carrier-protein] reductase (EC 1.1.1.100). Genes: HNQ70_000272 (A0A7W8HE86)
  a (3R)-hydroxyacyl-[ACP] + NADP(+) = a 3-oxoacyl-[ACP] + NADPH + H(+) [RHEA:17397]
Member: beta-ketoacyl-[acyl-carrier-protein] synthase I (EC 2.3.1.41); beta-ketoacyl-[acyl-carrier-protein] synthase II (EC 2.3.1.179). Genes: HNQ70_000274 (A0A7W8HE52)
  a fatty acyl-[ACP] + malonyl-[ACP] + H(+) = a 3-oxoacyl-[ACP] + holo-[ACP] + CO2 [RHEA:22836]
  (9Z)-hexadecenoyl-[ACP] + malonyl-[ACP] + H(+) = 3-oxo-(11Z)-octadecenoyl-[ACP] + holo-[ACP] + CO2 [RHEA:55040]
Other members. Genes: acpP (HNQ70_000273, A0A7W8HDX8), HNQ70_001639 (A0A7W8HGG3)

Pathway: fatty acid biosynthesis (lipid metabolism) in Quisquiliibacterium transsilvanicum.
